Organism: Achromobacter pestifer. Proteins placed by automatic annotation (unreviewed entries).

Sub-pathway: ADP-L-glycero-beta-D-manno-heptose from D-glycero-beta-D-manno-heptose 7-phosphate
Step 4 of 4: ADP-glyceromanno-heptose 6-epimerase (EC 5.1.3.20). Genes: hldD (LMG3431_03929, A0A6S6ZD50), rfaD (FOC84_03970, A0A7D4I5Z0)
  ADP-D-glycero-beta-D-manno-heptose = ADP-L-glycero-beta-D-manno-heptose [RHEA:17577]

Pathway: ADP-L-glycero-beta-D-manno-heptose biosynthesis (nucleotide-sugar biosynthesis) in Achromobacter pestifer.
